Organism: Selaginella moellendorffii
Source: MapMan bin assignment (PLAZA 5.0)

Genes assigned to this bin (2):
- SMO059G0001
- SMO172G0196

MapMan bin: Protein biosynthesis > organelle machinery > mitochondrial ribosome > large ribosomal subunit proteome > component mtRPL16
Identifier: 17.7.1.1.15
Parent bin: Protein biosynthesis > organelle machinery > mitochondrial ribosome > large ribosomal subunit proteome
